A KEGG organism pathway
Organism: Paucibacter sp. KCTC 42545 (Prokaryotes > Bacteria > Betaproteobacteria > Roseateles)
Derived from the reference map by orthology, which does not show that the pathway is active here.
Only part of this genome's gene assignments is listed here.

[Genes]
- dnaK (AT984_12230): molecular chaperone DnaK [K04043]
- groEL (AT984_01330): molecular chaperone GroEL [K04077; EC 5.6.1.7]
- AT984_15190: molecular chaperone HtpG [K04079]
- AT984_07220: hypothetical protein [K07232; EC 4.3.2.7]

Name of this pathway: Integrated stress response (ISR) signaling pathway - Paucibacter sp. KCTC 42545
KEGG pathway pkt04156
Class: Cellular Processes > Cell growth and death
